# Histidine metabolism - Nitrospirillum viridazoti
KEGG pathway nao00340
Organism: Nitrospirillum viridazoti (Prokaryotes > Bacteria > Alphaproteobacteria > Nitrospirillum)
Projected from a reference pathway through KEGG orthologs, so not all of it need apply to this organism.
Class: Metabolism > Amino acid metabolism

## Histidine biosynthesis, PRPP => histidine (module M00026, complete in this genome)
Step 1: 5-Phospho-alpha-D-ribose 1-diphosphate <=> 1-(5-Phospho-D-ribosyl)-ATP. 1-(5-Phospho-D-ribosyl)-ATP + Diphosphate <=> ATP + 5-Phospho-alpha-D-ribose 1-diphosphate (R01071, EC 2.4.2.17). Catalysed by ATP phosphoribosyltransferase: Y958_21155; ATP phosphoribosyltransferase regulatory subunit: Y958_14400.
Step 2: 1-(5-Phospho-D-ribosyl)-ATP => Phosphoribosyl-AMP. 1-(5-Phospho-D-ribosyl)-ATP + H2O <=> Phosphoribosyl-AMP + Diphosphate (R04035, EC 3.6.1.31). Catalysed by phosphoribosyl-ATP pyrophosphohydrolase: Y958_00595.
Step 3: Phosphoribosyl-AMP => 5-(5-Phospho-D-ribosylaminoformimino)-1-(5-phosphoribosyl)-imidazole-4-carboxamide. Phosphoribosyl-AMP + H2O <=> 5-(5-Phospho-D-ribosylaminoformimino)-1-(5-phosphoribosyl)-imidazole-4-carboxamide (R04037, EC 3.5.4.19). Catalysed by phosphoribosyl-AMP cyclohydrolase: Y958_19280.
Step 4: 5-(5-Phospho-D-ribosylaminoformimino)-1-(5-phosphoribosyl)-imidazole-4-carboxamide <=> N-(5'-Phospho-D-1'-ribulosylformimino)-5-amino-1-(5''-phospho-D-ribosyl)-4-imidazolecarboxamide (R04640, EC 5.3.1.16). Catalysed by phosphoribosylformimino-5-aminoimidazole carboxamide ribotide isomerase: hisA (Y958_00605).
Step 5: N-(5'-Phospho-D-1'-ribulosylformimino)-5-amino-1-(5''-phospho-D-ribosyl)-4-imidazolecarboxamide => D-erythro-1-(Imidazol-4-yl)glycerol 3-phosphate. N-(5'-Phospho-D-1'-ribulosylformimino)-5-amino-1-(5''-phospho-D-ribosyl)-4-imidazolecarboxamide + L-Glutamine <=> D-erythro-1-(Imidazol-4-yl)glycerol 3-phosphate + 1-(5'-Phosphoribosyl)-5-amino-4-imidazolecarboxamide + L-Glutamate (R04558, EC 4.3.2.10). Catalysed by imidazole glycerol-phosphate synthase subunit HisF: Y958_00600; imidazole glycerol-phosphate synthase subunit HisH: hisH (Y958_00615).
Step 6: D-erythro-1-(Imidazol-4-yl)glycerol 3-phosphate => 3-(Imidazol-4-yl)-2-oxopropyl phosphate. D-erythro-1-(Imidazol-4-yl)glycerol 3-phosphate <=> 3-(Imidazol-4-yl)-2-oxopropyl phosphate + H2O (R03457, EC 4.2.1.19). Catalysed by imidazoleglycerol-phosphate dehydratase: Y958_00620.
Step 7: 3-(Imidazol-4-yl)-2-oxopropyl phosphate <=> L-Histidinol phosphate. L-Histidinol phosphate + 2-Oxoglutarate <=> 3-(Imidazol-4-yl)-2-oxopropyl phosphate + L-Glutamate (R03243, EC 2.6.1.9). Catalysed by histidinol-phosphate aminotransferase: Y958_11315.
Step 8: L-Histidinol phosphate => L-Histidinol. L-Histidinol phosphate + H2O <=> L-Histidinol + Orthophosphate (R03013, EC 3.1.3.15). Catalysed by histidinol-phosphatase: hisN (Y958_01815).
Step 9: L-Histidinol => L-Histidinal. L-Histidinol + NAD+ <=> L-Histidinal + NADH + H+ (R03012, EC 1.1.1.23). Catalysed by histidinol dehydrogenase: hisD (Y958_21150).
Step 10: L-Histidinal => L-Histidine. L-Histidinal + H2O + NAD+ <=> L-Histidine + NADH + H+ (R01163, EC 1.1.1.23). Catalysed by histidinol dehydrogenase: hisD.

## Histidine degradation, histidine => N-formiminoglutamate => glutamate (module M00045, complete in this genome)
Step 1: L-Histidine => Urocanate. L-Histidine <=> Urocanate + Ammonia (R01168, EC 4.3.1.3). Catalysed by histidine ammonia-lyase: hutH (Y958_25560), Y958_26965.
Step 2: Urocanate => 4-Imidazolone-5-propanoate. 4-Imidazolone-5-propanoate <=> Urocanate + H2O (R02914, EC 4.2.1.49). Catalysed by urocanate hydratase: Y958_26930.
Step 3: 4-Imidazolone-5-propanoate => N-Formimino-L-glutamate. 4-Imidazolone-5-propanoate + H2O <=> N-Formimino-L-glutamate (R02288, EC 3.5.2.7). Catalysed by imidazolonepropionase: Y958_26940.
Step 4: N-Formimino-L-glutamate => N-Formyl-L-glutamate. N-Formimino-L-glutamate + H2O <=> N-Formyl-L-glutamate + Ammonia (R02286, EC 3.5.3.13). Catalysed by formimidoylglutamate deiminase: Y958_26945.
Step 5: N-Formyl-L-glutamate => L-Glutamate. N-Formyl-L-glutamate + H2O <=> Formate + L-Glutamate (R00525, EC 3.5.1.68). Catalysed by N-formylglutamate deformylase: hutG (Y958_25565), hutG (Y958_26935).

## Further reactions
L-Glutamate + L-Cysteine => gamma-L-Glutamyl-L-cysteine. ATP + L-Glutamate + L-Cysteine <=> ADP + Orthophosphate + gamma-L-Glutamyl-L-cysteine (R00894, EC 6.3.2.2). Catalysed by glutamate---cysteine ligase: Y958_10700.
L-Histidine => Hercynine. L-Histidine + 3 S-Adenosyl-L-methionine + H+ <=> Hercynine + 3 S-Adenosyl-L-homocysteine (R01169, EC 2.1.1.44). Catalysed by L-histidine Nalpha-methyltransferase: egtD (Y958_19065).
Imidazole-4-acetaldehyde => Imidazole-4-acetate. Imidazole-4-acetaldehyde + NAD+ + H2O <=> Imidazole-4-acetate + NADH + H+ (R04065, EC 1.2.1.3). Catalysed by aldehyde dehydrogenase (NAD+): Y958_14670, Y958_15025, Y958_23905, Y958_26435, Y958_27190.
N-Methylhistamine => Methylimidazole acetaldehyde. N-Methylhistamine + H2O + Oxygen <=> Methylimidazole acetaldehyde + Ammonia + Hydrogen peroxide (R04674, EC 1.4.3.4). Catalysed by monoamine oxidase: Y958_10275, Y958_15000, Y958_21550.

## Modules complete in this genome
Histidine biosynthesis, PRPP => histidine (M00026)
Histidine degradation, histidine => N-formiminoglutamate => glutamate (M00045)
